Selenocysteinyl-tRNA(Sec) biosynthesis in Streptomyces caatingaensis

Class: Aminoacyl-tRNA biosynthesis. Proteins placed by automatic annotation (unreviewed entries).

Sub-pathway: L-seryl-tRNA(Sec) from L-serine and tRNA(Sec)
Step 1 of 1: serine--tRNA ligase (EC 6.1.1.11). Genes: serS (AC230_27325, A0A0K9X797), serS (AC230_10940, A0A0K9XGE7)
  tRNA(Ser) + L-serine + ATP = L-seryl-tRNA(Ser) + AMP + diphosphate + H(+) [RHEA:12292]
  tRNA(Sec) + L-serine + ATP = L-seryl-tRNA(Sec) + AMP + diphosphate + H(+) [RHEA:42580]
